IMP biosynthesis via de novo pathway in Spiroplasma kunkelii CR2-3x

Class: Purine metabolism. Proteins placed by automatic annotation (unreviewed entries).

Sub-pathway: 5-amino-1-(5-phospho-D-ribosyl)imidazole-4-carboxamide from 5-amino-1-(5-phospho-D-ribosyl)imidazole-4-carboxylate
Step 2 of 2: adenylosuccinate lyase (EC 4.3.2.2). Genes: purB (SKUN_00196, A0A0K2JF91)
  (2S)-2-[5-amino-1-(5-phospho-beta-D-ribosyl)imidazole-4-carboxamido]succinate = 5-amino-1-(5-phospho-beta-D-ribosyl)imidazole-4-carboxamide + fumarate [RHEA:23920]
  N(6)-(1,2-dicarboxyethyl)-AMP = fumarate + AMP [RHEA:16853]
